Lipoprotein biosynthesis (N-acyl transfer) in Aquamicrobium defluvii

Class: Protein modification. Proteins placed by automatic annotation (unreviewed entries).

Member: apolipoprotein N-acyltransferase (EC 2.3.1.269). Genes: lnt (DES43_11984, A0A011VPG8)
  N-terminal S-1,2-diacyl-sn-glyceryl-L-cysteinyl-[lipoprotein] + a glycerophospholipid = N-acyl-S-1,2-diacyl-sn-glyceryl-L-cysteinyl-[lipoprotein] + a 2-acyl-sn-glycero-3-phospholipid + H(+) [RHEA:48228]
